A KEGG organism pathway
Organism: Nocardia gipuzkoensis (Prokaryotes > Bacteria > Actinomycetota > Nocardia)
The steps and any description are KEGG's general ones. This genome's genes are matched to them by orthology.
Only part of this genome's gene assignments is listed here.

[Reactions]
- Cephalosporin C => (7R)-7-(5-Carboxy-5-oxopentanoyl)aminocephalosporinate. Cephalosporin C + H2O + Oxygen <=> (7R)-7-(5-Carboxy-5-oxopentanoyl)aminocephalosporinate + Ammonia + Hydrogen peroxide (R07400, EC 1.4.3.3). Catalysed by D-amino-acid oxidase: LTT66_27410.
- Penicillin => 6-Aminopenicillanate. Penicillin + H2O <=> Carboxylate + 6-Aminopenicillanate (R02170, EC 3.5.1.11). Catalysed by penicillin G amidase: LTT66_14655.
- Penicillin => Penicilloic acid. Penicillin + H2O <=> Penicilloic acid (R06363, EC 3.5.2.6). Catalysed by beta-lactamase class A: bla (LTT66_00815), bla (LTT66_14350), LTT66_35640.

The pathway described above: Penicillin and cephalosporin biosynthesis - Nocardia gipuzkoensis
KEGG pathway ngp00311
Class: Metabolism > Biosynthesis of other secondary metabolites
